Organism: Desulfitobacterium dichloroeliminans LMG P-21439. Proteins placed by automatic annotation (unreviewed entries).

Member: glycine hydroxymethyltransferase (EC 2.1.2.1). Genes: glyA (Desdi_3450, L0FDV6)
  (6R)-5,10-methylene-5,6,7,8-tetrahydrofolate + glycine + H2O = (6S)-5,6,7,8-tetrahydrofolate + L-serine [RHEA:15481]
Member: methylenetetrahydrofolate reductase (NADH) (EC 1.5.1.54); methylenetetrahydrofolate reductase [NAD(P)H] (EC 1.5.1.20). Genes: Desdi_0043 (L0F4N3)
  (6S)-5-methyl-5,6,7,8-tetrahydrofolate + NAD(+) = (6R)-5,10-methylene-5,6,7,8-tetrahydrofolate + NADH + H(+) [RHEA:19821]
Member: formate--tetrahydrofolate ligase (EC 6.3.4.3). Genes: fhs (Desdi_0081, L0F1D6)
  (6S)-5,6,7,8-tetrahydrofolate + formate + ATP = (6R)-10-formyltetrahydrofolate + ADP + phosphate [RHEA:20221]
Member: methylenetetrahydrofolate dehydrogenase (NADP(+)) (EC 1.5.1.5); methenyltetrahydrofolate cyclohydrolase (EC 3.5.4.9). Genes: folD (Desdi_2424, L0FA72)
  (6R)-5,10-methylene-5,6,7,8-tetrahydrofolate + NADP(+) = (6R)-5,10-methenyltetrahydrofolate + NADPH [RHEA:22812]
  (6R)-5,10-methenyltetrahydrofolate + H2O = (6R)-10-formyltetrahydrofolate + H(+) [RHEA:23700]

Pathway: tetrahydrofolate interconversion (one-carbon metabolism) in Desulfitobacterium dichloroeliminans LMG P-21439.
